One subsystem of EMBL GEMs Vagococcus penaei CD276, a genome-scale metabolic model of Vagococcus penaei CD276: 18 reactions and 25 genes.
The model file names no subsystems; reactions are grouped by the subsystem or pathway that their identifiers have in BiGG, VMH, KEGG or MetaCyc, so a group may be only a fragment of its pathway.

1. Enolase, EC 4.2.1.11
   D-Glycerate 2-phosphate <=> H2O + Phosphoenolpyruvate  (cytosol)
   Genes: WP_077275431.1

2. Pyruvate kinase, EC 2.7.1.40
   ADP + H+ + Phosphoenolpyruvate => ATP + Pyruvate  (cytosol)
   Genes: WP_077274885.1

3. L-lactate dehydrogenase, EC 1.1.1.27
   L-Lactate + NAD+ <=> H+ + NADH + Pyruvate  (cytosol)
   Genes: WP_077275104.1 or WP_077276036.1

4. Pyruvate dehydrogenase, EC 2.3.1.12
   CoA + NAD+ + Pyruvate => Acetyl-CoA + CO2 + NADH  (cytosol)
   Genes: (WP_077275153.1 and WP_077275154.1 and WP_077275155.1) or (WP_077275153.1 and WP_077275154.1 and WP_077275155.1 and WP_077275156.1)

5. Glycine-cleavage complex, EC 1.8.1.4
   NAD+ + Dihydrolipolprotein => H+ + NADH + Lipoylprotein  (cytosol)
   Genes: WP_077275153.1

6. Phosphoglycerate mutase, EC 5.4.2.12
   D-Glycerate 2-phosphate <=> 3-Phospho-D-glycerate  (cytosol)
   Genes: WP_077275691.1 or WP_077275944.1 or WP_077276243.1

7. Phosphoglycerate kinase, EC 2.7.2.3
   3-Phospho-D-glycerate + ATP <=> 3-Phospho-D-glyceroyl phosphate + ADP  (cytosol)
   Genes: WP_077275434.1

8. Glyceraldehyde-3-phosphate dehydrogenase, EC 1.2.1.59
   Glyceraldehyde 3-phosphate + NAD+ + Phosphate <=> 3-Phospho-D-glyceroyl phosphate + H+ + NADH  (cytosol)
   Genes: WP_077275435.1

9. Fructose-bisphosphate aldolase, EC 4.1.2.13
   D-Fructose 1,6-bisphosphate <=> Dihydroxyacetone phosphate + Glyceraldehyde 3-phosphate  (cytosol)
   Genes: WP_077275372.1 or WP_077276429.1 or WP_077276907.1

10. Triose-phosphate isomerase, EC 5.3.1.1
   Dihydroxyacetone phosphate <=> Glyceraldehyde 3-phosphate  (cytosol)
   Genes: WP_077275371.1 or WP_077275433.1

11. Fructose-bisphosphatase, EC 3.1.3.11
   D-Fructose 1,6-bisphosphate + H2O => D-Fructose 6-phosphate + Phosphate  (cytosol)
   Genes: WP_077275236.1

12. Phosphofructokinase, EC 2.7.1.11
   ATP + D-Fructose 6-phosphate => ADP + D-Fructose 1,6-bisphosphate + H+  (cytosol)
   Genes: WP_077274884.1

13. Glucose-6-phosphate isomerase, EC 5.3.1.9
   D-Glucose 6-phosphate <=> D-Fructose 6-phosphate  (cytosol)
   Genes: WP_077275006.1

14. Glucose-6-phosphate phosphatase, EC 3.1.3.9
   D-Glucose 6-phosphate + H2O => D-Glucose + Phosphate  (cytosol)
   Genes: WP_077276155.1 or WP_077276864.1

15. Hexokinase (D-glucose:ATP), EC 2.7.1.2
   ATP + D-Glucose => ADP + D-Glucose 6-phosphate + H+  (cytosol)
   Genes: WP_077275281.1

16. Glycogen phosphorylase
   Glycogen + Phosphate => D-Glucose 1-phosphate  (cytosol)

17. Glucose-1-phosphate adenylyltransferase, EC 2.7.7.27
   ATP + D-Glucose 1-phosphate + H+ => ADPglucose + Diphosphate  (cytosol)
   Genes: WP_077276397.1

18. Glycogen synthase (ADPGlc), EC 2.4.1.21
   ADPglucose => ADP + Glycogen + H+  (cytosol)

Subsystem: Glycolysis / Gluconeogenesis